MapMan bin: External stimuli response > virus > tobamovirus multiplication > replication host factor (TOM2A)
Species: Zea mays
Database: MapMan bin assignment (PLAZA 5.0)
Identifier: 26.11.2.2
Parent bin: External stimuli response > virus > tobamovirus multiplication

Genes assigned to this bin (2):
- LOC100280216 (Tobamovirus multiplication protein 2A)
- LOC100284460 (tetraspanin family protein)
